Pathway: One carbon pool by folate - Pollutimonas thiosulfatoxidans
KEGG pathway pus00670
Organism: Pollutimonas thiosulfatoxidans (Prokaryotes > Bacteria > Betaproteobacteria > Pollutimonas)
Projected from a reference pathway through KEGG orthologs, so not all of it need apply to this organism.
Only part of this genome's gene assignments is listed here.
Class: Metabolism > Metabolism of cofactors and vitamins

Reactions
Tetrahydrofolate <=> 5,10-Methylenetetrahydrofolate. 5,10-Methylenetetrahydrofolate + Glycine + H2O <=> Tetrahydrofolate + L-Serine (R00945, EC 2.1.2.1). Catalysed by glycine hydroxymethyltransferase: glyA (CKA81_10755).
Tetrahydrofolate <=> 5,10-Methylenetetrahydrofolate. [Protein]-S8-aminomethyldihydrolipoyllysine + Tetrahydrofolate <=> Dihydrolipoylprotein + 5,10-Methylenetetrahydrofolate + Ammonia (R04125, EC 2.1.2.10). Catalysed by glycine cleavage system T protein (aminomethyltransferase): gcvT (CKA81_00415).
5,10-Methylenetetrahydrofolate => 5-Methyltetrahydrofolate. 5-Methyltetrahydrofolate + NAD+ <=> 5,10-Methylenetetrahydrofolate + NADH + H+ (R07168, EC 1.5.1.54). Catalysed by methylenetetrahydrofolate reductase (NADH): metF (CKA81_12265).
5,10-Methenyltetrahydrofolate => Folinic acid. Folinic acid <=> 5,10-Methenyltetrahydrofolate + H2O (R02300, EC 2.1.2.10). Catalysed by glycine cleavage system T protein (aminomethyltransferase): gcvT.
10-Formyltetrahydrofolate => Tetrahydrofolate. 10-Formyltetrahydrofolate + H2O <=> Formate + Tetrahydrofolate (R00944, EC 3.5.1.10). Catalysed by formyltetrahydrofolate deformylase: purU (CKA81_01090).

Other genes on the map
gcvP (CKA81_00425): glycine dehydrogenase (aminomethyl-transferring) [K00281; EC 1.4.4.2]
lpdA (CKA81_04315): dihydrolipoyl dehydrogenase [K00382; EC 1.8.1.4]
lpdA (CKA81_06150): dihydrolipoyl dehydrogenase [K00382; EC 1.8.1.4]
CKA81_06195: dihydrolipoyl dehydrogenase [K00382; EC 1.8.1.4]
lpdA (CKA81_08095): dihydrolipoyl dehydrogenase [K00382; EC 1.8.1.4]
CKA81_08790: dihydrolipoyl dehydrogenase [K00382; EC 1.8.1.4]
gcvH (CKA81_00420): glycine cleavage system protein H [K02437]

Modules complete in this genome
Glycine cleavage system (M00621)
